Trehalose biosynthesis in Rubrobacter tropicus

Class: Glycan biosynthesis. Proteins placed by automatic annotation (unreviewed entries).

Member: trehalose-phosphatase (EC 3.1.3.12). Genes: otsB (GBA63_16780, A0A6G8QC90)
  alpha,alpha-trehalose 6-phosphate + H2O = alpha,alpha-trehalose + phosphate [RHEA:23420]
